# Tfeb
Organism: Mus musculus (translated from human by orthology)
Identifier: Q9R210
Protein name: Transcription factor EB

Regulation collected from pathway and interaction resources:
Phosphorylation at Ser113 by Cdk4 [PhosphoSite]; Cdk6 [PhosphoSite]
Phosphorylation at Ser121 by Mtor [PhosphoSite, REACH, RLIMS-P, Sparser; PMID 28055300, 28656016, 31987928, 32662822, 33252196, 35082964]
Dephosphorylation at Ser141 by Ppp3cb [SIGNOR; PMID 26000950]
Phosphorylation at Ser141 by Mapk1 [REACH, SIGNOR, Sparser; PMID 21617040, 22713242, 25480292, 26076903, 26727521, 27299292, 27621362, 29782848, 30092616, 30217567, 30894069, 31987928, 32377395, 33053934, 33981707, 34204710, 34905649]; Mtor [REACH, RLIMS-P, SIGNOR, Sparser; PMID 22343943, 26076903, 26115100, 29457983, 30120233, 30894069, 31987928, 32662822, 33176151, 33252196, 33674554, 33679452, 34336103, 34769510, 35082964]; Ppp3cb [SIGNOR; PMID 26000950]; Deptor [SIGNOR; PMID 22343943]; Mlst8 [SIGNOR; PMID 22343943]; Rptor [SIGNOR; PMID 22343943]; Akt1s1 [SIGNOR; PMID 22343943]; Cdk4 [PhosphoSite, REACH; PMID 33252196]; Cdk6 [PhosphoSite]
Dephosphorylation at Ser210 by Ppp2ca [SIGNOR; PMID 29945972]; Ppp3cb [SIGNOR; PMID 26000950]
Phosphorylation at Ser210 by Mtor [SIGNOR; PMID 22692423]
Phosphorylation at Thr330 by Cdk4 [PhosphoSite]; Cdk6 [PhosphoSite]
Phosphorylation at Ser461 by Prkcb [PhosphoSite]
Phosphorylation at Ser462 by Prkcb [PhosphoSite, REACH, Sparser; PMID 31987928]
Phosphorylation at Ser465 by Prkcb [SIGNOR, Sparser; PMID 23599343, 34905649]
Phosphorylation at Ser466 by Prkcb [PhosphoSite, REACH, SIGNOR, Sparser; PMID 23599343, 31987928]; Akt1 [PhosphoSite]; Cdk4 [PhosphoSite]; Cdk6 [PhosphoSite]
Phosphorylation at Ser468 by Prkcb [PhosphoSite, REACH, Sparser; PMID 31987928, 34905649]